Target: Sv2c
Organism: Mus musculus (translated from human by orthology)
Evidence: text mining, prediction, high-throughput screens or automatic expansion of pathway diagrams; not curated as such by hand
Identifier: Q69ZS6
Protein name: Synaptic vesicle glycoprotein 2C

Text-mined or predicted regulation:
1. Transcription factors without a cited paper, each regulates transcription of Sv2c: Cebpa, Ctcf, Egr1, Esr1, Fos, Foxa1, Gata3, Hnf4a, Prdm14, Runx1, Stat1, Tal1, Tfap2c [PAZAR, DoRothEA confidence D]; E2f4 [HOCOMOCO, JASPAR, PAZAR, DoRothEA confidence C]; Sox2 [ARACNe-GTEx, PAZAR, DoRothEA confidence D]